MapMan bin: RNA processing > RNA modification > thiolation > CTU1-URM1 pathway > mercaptopyruvate sulfurtransferase (MST/RDH)
Species: Asparagus officinalis
Database: MapMan bin assignment (PLAZA 5.0)
Identifier: 16.5.5.1.1
Parent bin: RNA processing > RNA modification > thiolation > CTU1-URM1 pathway

Genes assigned to this bin (1):
- evm.TU.AsparagusV1_03.634.V1.1
